Pathway: Pyruvate metabolism - Microbacterium paraoxydans
KEGG pathway mpao00620
Organism: Microbacterium paraoxydans (Prokaryotes > Bacteria > Actinomycetota > Microbacterium)
The steps and any description are KEGG's general ones. This genome's genes are matched to them by orthology.
Class: Metabolism > Carbohydrate metabolism

[Pyruvate oxidation, pyruvate => acetyl-CoA (module M00307, complete in this genome)]
1. Pyruvate + Thiamin diphosphate => 2-(alpha-Hydroxyethyl)thiamine diphosphate. Pyruvate + Thiamin diphosphate <=> 2-(alpha-Hydroxyethyl)thiamine diphosphate + CO2 (R00014, EC 1.2.4.1). Catalysed by pyruvate dehydrogenase E1 component: aceE (IZR02_09095).
2. 2-(alpha-Hydroxyethyl)thiamine diphosphate + Enzyme N6-(lipoyl)lysine <=> [Dihydrolipoyllysine-residue acetyltransferase] S-acetyldihydrolipoyllysine + Thiamin diphosphate (R03270, EC 1.2.4.1). Catalysed by pyruvate dehydrogenase E1 component: aceE.
3. [Dihydrolipoyllysine-residue acetyltransferase] S-acetyldihydrolipoyllysine <=> Acetyl-CoA + Enzyme N6-(dihydrolipoyl)lysine. Acetyl-CoA + Enzyme N6-(dihydrolipoyl)lysine <=> CoA + [Dihydrolipoyllysine-residue acetyltransferase] S-acetyldihydrolipoyllysine (R02569, EC 2.3.1.12). Catalysed by pyruvate dehydrogenase E2 component (dihydrolipoyllysine-residue acetyltransferase): sucB (IZR02_08820).
- Alternative to steps 1-3: Pyruvate => Acetyl-CoA. Pyruvate + CoA + NAD+ <=> Acetyl-CoA + CO2 + NADH + H+ (R00209, EC 1.2.1.104). Catalysed by pyruvate dehydrogenase E1 component: aceE; dihydrolipoyl dehydrogenase: lpdA (IZR02_08815), lpdA (IZR02_10415); pyruvate dehydrogenase E2 component (dihydrolipoyllysine-residue acetyltransferase): sucB.
4. Enzyme N6-(dihydrolipoyl)lysine <=> Enzyme N6-(lipoyl)lysine. Enzyme N6-(dihydrolipoyl)lysine + NAD+ <=> Enzyme N6-(lipoyl)lysine + NADH + H+ (R07618, EC 1.8.1.4). Catalysed by dihydrolipoyl dehydrogenase: lpdA.

[Phosphate acetyltransferase-acetate kinase pathway, acetyl-CoA => acetate (module M00579, complete in this genome)]
1. Acetyl-CoA <=> Acetyl phosphate. Acetyl-CoA + Orthophosphate <=> CoA + Acetyl phosphate (R00230, EC 2.3.1.8). Catalysed by phosphate acetyltransferase: pta (IZR02_12580).
2. Acetyl phosphate <=> Acetate. ATP + Acetate <=> ADP + Acetyl phosphate (R00315, EC 2.7.2.1). Catalysed by acetate kinase: IZR02_12575.

[CAM (Crassulacean acid metabolism), dark (module M00168, complete in this genome)]
1. Phosphoenolpyruvate + CO2 => Oxaloacetate. Orthophosphate + Oxaloacetate <=> H2O + Phosphoenolpyruvate + CO2 (R00345, EC 4.1.1.31). Catalysed by phosphoenolpyruvate carboxylase: IZR02_05000.
2. Oxaloacetate <=> (S)-Malate. (S)-Malate + NAD+ <=> Oxaloacetate + NADH + H+ (R00342, EC 1.1.1.37). Catalysed by malate dehydrogenase: IZR02_02460.

[Further reactions]
- Phosphoenolpyruvate => Pyruvate. ATP + Pyruvate <=> ADP + Phosphoenolpyruvate (R00200, EC 2.7.1.40). Catalysed by pyruvate kinase: pyk (IZR02_08225).
- Acetate <=> Acetyl adenylate. ATP + Acetate <=> Diphosphate + Acetyl adenylate (R00316, EC 6.2.1.1). Catalysed by acetyl-CoA synthetase: acs (IZR02_10090), acs (IZR02_12480), IZR02_16205.
- Acetyl adenylate <=> Acetyl-CoA. Acetyl adenylate + CoA <=> AMP + Acetyl-CoA (R00236, EC 6.2.1.1). Catalysed by acetyl-CoA synthetase: acs, IZR02_16205.
- Acetyl-CoA => Acetoacetyl-CoA. 2 Acetyl-CoA <=> CoA + Acetoacetyl-CoA (R00238, EC 2.3.1.9). Catalysed by acetyl-CoA C-acetyltransferase: IZR02_07120.
- Acetyl-CoA => (S)-Malate. (S)-Malate + CoA <=> Acetyl-CoA + H2O + Glyoxylate (R00472, EC 2.3.3.9). Catalysed by malate synthase: aceB (IZR02_12890).
- Pyruvate => Oxaloacetate. ATP + Pyruvate + HCO3- <=> ADP + Orthophosphate + Oxaloacetate (R00344, EC 6.4.1.1). Catalysed by pyruvate carboxylase: IZR02_10385.
- Pyruvate => Acetate. Pyruvate + Ubiquinone + H2O <=> Acetate + Ubiquinol + CO2 (R03145, EC 1.2.5.1). Catalysed by pyruvate dehydrogenase (quinone): poxB (IZR02_12790).
- Acetyl-CoA => Malonyl-CoA. ATP + Acetyl-CoA + HCO3- <=> ADP + Orthophosphate + Malonyl-CoA (R00742, EC 6.4.1.2). Catalysed by acetyl-CoA/propionyl-CoA/long-chain acyl-CoA carboxylase, biotin carboxylase, biotin carboxyl carrier protein: IZR02_01940, IZR02_11380.
- Acetyl-CoA => alpha-Isopropylmalate. alpha-Isopropylmalate + CoA <=> Acetyl-CoA + 3-Methyl-2-oxobutanoic acid + H2O (R01213, EC 2.3.3.13). Catalysed by 2-isopropylmalate synthase: IZR02_03855, leuA (IZR02_09440).
- (R)-Lactate => Pyruvate. (R)-Lactate + Acceptor <=> Pyruvate + Reduced acceptor (R00297, EC 1.1.99.6). Catalysed by D-lactate dehydrogenase: IZR02_07205.
- Phosphoenolpyruvate => Pyruvate. Nucleoside triphosphate + Pyruvate <=> NDP + Phosphoenolpyruvate (R02320, EC 2.7.1.40). Catalysed by pyruvate kinase: pyk.
- Oxaloacetate <=> Phosphoenolpyruvate. GTP + Oxaloacetate <=> GDP + Phosphoenolpyruvate + CO2 (R00431, EC 4.1.1.32). Catalysed by phosphoenolpyruvate carboxykinase (GTP): IZR02_04910.
- Oxaloacetate <=> Phosphoenolpyruvate. ITP + Oxaloacetate <=> IDP + Phosphoenolpyruvate + CO2 (R00726, EC 4.1.1.32). Catalysed by phosphoenolpyruvate carboxykinase (GTP): IZR02_04910.
- (S)-Malate <=> Fumarate. (S)-Malate <=> Fumarate + H2O (R01082, EC 4.2.1.2). Catalysed by fumarate hydratase, class II: IZR02_05180.
- (S)-Malate <=> Oxaloacetate. (S)-Malate + FAD <=> Oxaloacetate + FADH2 (R01257, EC 1.1.5.4). Catalysed by malate dehydrogenase (quinone): IZR02_12535.
- (S)-Lactate => Pyruvate. (S)-Lactate + 2 Ferricytochrome c <=> Pyruvate + 2 Ferrocytochrome c + 2 H+ (R00196, EC 1.1.2.3). Catalysed by L-lactate dehydrogenase (cytochrome): IZR02_12520, IZR02_14335.
- (S)-Lactate <=> Pyruvate. (S)-Lactate + NAD+ <=> Pyruvate + NADH + H+ (R00703, EC 1.1.1.27). Catalysed by L-lactate dehydrogenase: IZR02_08955.
- Ethanol <=> Acetaldehyde. Ethanol + NADP+ <=> Acetaldehyde + NADPH + H+ (R00746, EC 1.1.1.2). Catalysed by alcohol dehydrogenase (NADP+): IZR02_02325.
- Acetaldehyde <=> Acetate. Acetaldehyde + NAD+ + H2O <=> Acetate + NADH + H+ (R00710, EC 1.2.1.3). Catalysed by aldehyde dehydrogenase (NAD+): IZR02_09915.
- Acetaldehyde <=> Acetate. Acetaldehyde + NADP+ + H2O <=> Acetate + NADPH + H+ (R00711, EC 1.2.1.-). Catalysed by aldehyde dehydrogenase: IZR02_16540.
- Ethanol <=> Acetaldehyde. Ethanol + NAD+ <=> Acetaldehyde + NADH + H+ (R00754, EC 1.1.1.1). Catalysed by alcohol dehydrogenase, propanol-preferring: IZR02_03105.

[Compounds on the reference map, across all species]
Pyruvate; Acetyl-CoA; Acetate; Oxaloacetate; Succinate; Formate; Thiamin diphosphate; Phosphoenolpyruvate; Malonyl-CoA; Acetaldehyde; Fumarate; (S)-Malate; (S)-Lactate; Acetyl phosphate; (R)-Lactate; Acetoacetyl-CoA; (S)-Lactaldehyde; Ethanol; Methylglyoxal; (R)-Lactaldehyde; (R)-2-Hydroxybutane-1,2,4-tricarboxylate; (R)-2-Ethylmalate; alpha-Isopropylmalate; Acetylenedicarboxylate; (R)-S-Lactoylglutathione; 2-Hydroxyethylenedicarboxylate; 2-(alpha-Hydroxyethyl)thiamine diphosphate; Acetyl adenylate; 2-Propylmalate; Enzyme N6-(lipoyl)lysine; Enzyme N6-(dihydrolipoyl)lysine; [Dihydrolipoyllysine-residue acetyltransferase] S-acetyldihydrolipoyllysine

[Modules complete in this genome]
- Phosphate acetyltransferase-acetate kinase pathway, acetyl-CoA => acetate (M00579)
- CAM (Crassulacean acid metabolism), dark (M00168)
- Pyruvate oxidation, pyruvate => acetyl-CoA (M00307)

[Related pathways]
- Glycolysis / Gluconeogenesis; Citrate cycle (TCA cycle); Fatty acid biosynthesis; Alanine, aspartate and glutamate metabolism; Glycine, serine and threonine metabolism; Valine, leucine and isoleucine biosynthesis; Lysine biosynthesis; Glyoxylate and dicarboxylate metabolism; Propanoate metabolism; Butanoate metabolism; Nicotinate and nicotinamide metabolism
